Organism: Amycolatopsis saalfeldensis. Proteins placed by automatic annotation (unreviewed entries).

Sub-pathway: 5-phospho-alpha-D-ribose 1-diphosphate from D-ribose 5-phosphate (route I)
Step 1 of 1: ribose-phosphate diphosphokinase (EC 2.7.6.1). Genes: prs (SAMN04489732_101837, A0A1H8RKK2)
  D-ribose 5-phosphate + ATP = 5-phospho-alpha-D-ribose 1-diphosphate + AMP + H(+) [RHEA:15609]

Pathway: 5-phospho-alpha-D-ribose 1-diphosphate biosynthesis (metabolic intermediate biosynthesis) in Amycolatopsis saalfeldensis.
